Protein homeostasis > ubiquitin-proteasome system > ubiquitin-fold protein conjugation > ubiquitin conjugation (ubiquitylation) > ubiquitin-ligase E3 activities > U-Box E3 ligase activities > bifunctional co-chaperone and E3 ubiquitin ligase (CHIP)
Glycine max, MapMan bin assignment (PLAZA 5.0)

Identifier: 19.2.2.1.4.2.3
Parent bin: Protein homeostasis > ubiquitin-proteasome system > ubiquitin-fold protein conjugation > ubiquitin conjugation (ubiquitylation) > ubiquitin-ligase E3 activities > U-Box E3 ligase activities

Genes assigned to this bin (3):
- LOC100798587 (E3 ubiquitin-protein ligase CHIP)
- LOC100796519 (E3 ubiquitin-protein ligase CHIP)
- LOC106796555 (E3 ubiquitin-protein ligase CHIP)
